Autophagy - other - Coccinella septempunctata (seven-spotted ladybird)
KEGG pathway cset04136
Organism: Coccinella septempunctata (seven-spotted ladybird) (Eukaryotes > Animals > Insects > Coleoptera)
The steps and any description are KEGG's general ones. This genome's genes are matched to them by orthology.
Class: Cellular Processes > Transport and catabolism

Autophagy is a degradative pathway for the removal of cytoplasmic materials in eukaryotic cells, and is characterized by the formation of a double-membrane structure called the autophagosome, either in a housekeeping capacity or during stress and senescence. The process of autophagy could be divided into several stages: induction, vesicle nucleation, elongation and closure, and fusion and digestion. Most essential autophagic machineries are conserved throughout eukaryotes (see map04140 for animals and map04138 for fungi). This map is for other eukaryotes including plants and protists, where autophagy related genes (ATGs) play similar roles in the life cycle. However, autophagy has been relatively less studied in lower eukaryotes.

## Interactions and regulation (reference wiring, genes placed by orthology)
* Key: -> activation, -| inhibition, => induced expression, =| repressed expression, --- binding, -+- dissociation, ..> indirect effect, -/- lost interaction, ... state change.
* raptor --- Tor
* Tor --- Lst8
* the complex of raptor + Tor + Lst8 -| the complex of 123316596 [ULK2] + 123312043 [ATG13] + Atg101 (phosphorylation)
* the complex of raptor + Tor + Lst8 -> 123311051 [IGBP1]/123311052 [IGBP1]
* 123311051 [IGBP1]/123311052 [IGBP1] -> mts
* mts -| the complex of 123316596 [ULK2] + 123312043 [ATG13] + Atg101 (dephosphorylation)
* 123316596 [ULK2] -> 123312043 [ATG13]
* 123312043 [ATG13] --- Atg101
* Pi3K59F -> 1-Phosphatidyl-D-myo-inositol (phosphorylation)
* 123312925 [ATG10L] -> Atg12
* Atg5 --- Atg12
* 123319522 [ATG16L1] --- the complex of Atg12 + Atg5
* the complex of 123319522 [ATG16L1] + Atg12 + Atg5 -> 123319836 [GABARAP] (indirect effect)
* the complex of 123319522 [ATG16L1] + Atg12 + Atg5 -> Atg3
* Atg3 -> 123319836 [GABARAP]
* 123321467 [ATG4]/123311147 [ATG4] -> 123319836 [GABARAP]
* 123321467 [ATG4]/123311147 [ATG4] -| the complex of 123319836 [GABARAP] + Phosphatidylethanolamine
* 123313742 [ATG7] -> Atg12; 123319836 [GABARAP]

## Genes
* raptor (123316365): regulatory-associated protein of mTOR isoform X1 [K07204]
* Tor (123317008): serine/threonine-protein kinase Tor [K07203; EC 2.7.11.1]
* Lst8 (123313260): target of rapamycin complex subunit lst8 isoform X1 [K08266]
* 123316596: serine/threonine-protein kinase unc-51-like isoform X1 [K08269; EC 2.7.11.1]
* 123312043: autophagy-related protein 13 homolog [K08331]
* Atg101 (123318022): autophagy-related protein 101 [K19730]
* 123311051: immunoglobulin-binding protein 1b-like [K17606]
* 123311052: immunoglobulin-binding protein 1-like [K17606]
* mts (123317044): serine/threonine-protein phosphatase 2A catalytic subunit alpha isoform [K04382; EC 3.1.3.16]
* Atg9 (123312588): autophagy-related protein 9A isoform X1 [K17907]
* 123307925: autophagy-related protein 2 homolog B [K17906]
* 123316882: WD repeat domain phosphoinositide-interacting protein 2-like isoform X1 [K17908]
* 123308639: beclin-1-like protein [K08334]
* Pi3K59F (123318617): phosphatidylinositol 3-kinase catalytic subunit type 3 [K00914; EC 2.7.1.137]
* Vps15 (123313503): phosphoinositide 3-kinase regulatory subunit 4 [K08333; EC 2.7.11.1]
* Atg12 (123309622): autophagy protein 12-like [K08336]
* Atg5 (123318732): autophagy protein 5 [K08339]
* 123319522: autophagy-related protein 16-1 isoform X1 [K17890]
* 123313742: ubiquitin-like modifier-activating enzyme ATG7 [K08337]
* 123312925: ubiquitin-like-conjugating enzyme ATG10 [K17888]
* Atg3 (123310870): ubiquitin-like-conjugating enzyme ATG3 [K08343]
* 123319836: gamma-aminobutyric acid receptor-associated protein [K08341]
* 123321467: cysteine protease ATG4D isoform X1 [K08342; EC 3.4.22.-]
* 123311147: cysteine protease ATG4A [K08342; EC 3.4.22.-]
